FMN biosynthesis in Lachancea nothofagi CBS 11611

Class: Cofactor biosynthesis. Proteins placed by automatic annotation (unreviewed entries).

Other members. Genes: LANO_0E10704G (A0A1G4JWW3)
